Organism: Populus trichocarpa
Source: MapMan bin assignment (PLAZA 5.0)

Genes assigned to this bin (2):
- LOC18099893 (protein OS-9 homolog)
- LOC18111050 (protein OS-9 homolog)

MapMan bin: Protein homeostasis > ubiquitin-proteasome system > membrane-associated protein degradation > ER-associated protein degradation (ERAD) > HRD1 E3 ubiquitin ligase complex > substrate recruitment component OS9
Identifier: 19.2.4.2.1.4
Parent bin: Protein homeostasis > ubiquitin-proteasome system > membrane-associated protein degradation > ER-associated protein degradation (ERAD) > HRD1 E3 ubiquitin ligase complex
